Pathway: Phosphonate and phosphinate metabolism - Rhizobium indigoferae
KEGG pathway rif00440
Organism: Rhizobium indigoferae (Prokaryotes > Bacteria > Alphaproteobacteria > Rhizobium)
Derived from the reference map by orthology, which does not show that the pathway is active here.
Only part of this genome's gene assignments is listed here.
Class: Metabolism > Metabolism of other amino acids

Reactions:
* Phosphoenolpyruvate <=> 3-Phosphonopyruvate (R00661, EC 5.4.2.9). Catalysed by phosphoenolpyruvate phosphomutase: aepX (U5G49_007316).
* Methylphosphonate => alpha-D-Ribose 1-methylphosphonate 5-triphosphate. ATP + Methylphosphonate <=> alpha-D-Ribose 1-methylphosphonate 5-triphosphate + Adenine (R10185, EC 2.7.8.37). Catalysed by alpha-D-ribose 1-methylphosphonate 5-triphosphate synthase subunit PhnL: phnL (U5G49_004560); alpha-D-ribose 1-methylphosphonate 5-triphosphate synthase subunit PhnI: U5G49_004563; alpha-D-ribose 1-methylphosphonate 5-triphosphate synthase subunit PhnH: phnH (U5G49_004564); alpha-D-ribose 1-methylphosphonate 5-triphosphate synthase subunit PhnG: phnG (U5G49_004565).
* alpha-D-Ribose 1-methylphosphonate 5-triphosphate => alpha-D-Ribose 1-methylphosphonate 5-phosphate. alpha-D-Ribose 1-methylphosphonate 5-triphosphate + H2O <=> alpha-D-Ribose 1-methylphosphonate 5-phosphate + Diphosphate (R10186, EC 3.6.1.63). Catalysed by alpha-D-ribose 1-methylphosphonate 5-triphosphate diphosphatase: U5G49_001281, U5G49_004553.
* alpha-D-Ribose 1-methylphosphonate 5-phosphate => Methane + alpha-D-Ribose 1,2-cyclic phosphate 5-phosphate. alpha-D-Ribose 1-methylphosphonate 5-phosphate + S-Adenosyl-L-methionine + Reduced acceptor <=> alpha-D-Ribose 1,2-cyclic phosphate 5-phosphate + Methane + L-Methionine + 5'-Deoxyadenosine + Acceptor (R10204, EC 4.7.1.1). Catalysed by alpha-D-ribose 1-methylphosphonate 5-phosphate C-P lyase: U5G49_004562.
* alpha-D-Ribose 1,2-cyclic phosphate 5-phosphate => D-Ribose 1,5-bisphosphate. alpha-D-Ribose 1,2-cyclic phosphate 5-phosphate + H2O <=> D-Ribose 1,5-bisphosphate (R10205, EC 3.1.4.55). Catalysed by phosphoribosyl 1,2-cyclic phosphate phosphodiesterase: U5G49_002018.
